A KEGG organism pathway
Organism: Methylogaea oryzae (Prokaryotes > Bacteria > other Gammaproteobacteria > Methylogaea)
Projected from a reference pathway through KEGG orthologs, so not all of it need apply to this organism.
Only part of this genome's gene assignments is listed here.

## Reactions
- Trinitrotoluene => 4-Hydroxylamino-2,6-dinitrotoluene. Trinitrotoluene + 2 NADPH + 2 H+ <=> 4-Hydroxylamino-2,6-dinitrotoluene + 2 NADP+ + H2O (R08014, EC 1.-.-.-). Catalysed by N-ethylmaleimide reductase: morB (MoryE10_12200).
- 2,4-Diamino-6-nitrotoluene <=> 2,4-Diamino-6-hydroxylaminotoluene (R08034, EC 1.12.99.6). Catalysed by hydrogenase large subunit: hupB_1 (MoryE10_07850); hydrogenase small subunit: hupS (MoryE10_07860); uptake hydrogenase small subunit: MoryE10_07870; uptake hydrogenase large subunit: MoryE10_07880.
- Trinitrotoluene => 4-Hydroxylamino-2,6-dinitrotoluene. Trinitrotoluene + 2 NADH + 2 H+ <=> 4-Hydroxylamino-2,6-dinitrotoluene + 2 NAD+ + H2O (R08017, EC 1.-.-.-). Catalysed by N-ethylmaleimide reductase: morB.
- Trinitrotoluene => 2-Hydroxylamino-4,6-dinitrotoluene. Trinitrotoluene + 2 NADH + 2 H+ <=> 2-Hydroxylamino-4,6-dinitrotoluene + 2 NAD+ + H2O (R08042, EC 1.-.-.-). Catalysed by N-ethylmaleimide reductase: morB.

The pathway described above: Nitrotoluene degradation - Methylogaea oryzae
KEGG pathway moz00633
Class: Metabolism > Xenobiotics biodegradation and metabolism
